# Lysosome - Naegleria gruberi
KEGG pathway ngr04142
Organism: Naegleria gruberi (Eukaryotes > Protists > Heterolobosea > Tetramitia)
Derived from the reference map by orthology, which does not show that the pathway is active here.
Class: Cellular Processes > Transport and catabolism

[Genes]
- NAEGRDRAFT_78703: clathrin heavy chain [K04646]
- NAEGRDRAFT_55904: hypothetical protein [K11824]
- NAEGRDRAFT_52508: hypothetical protein [K11826]
- NAEGRDRAFT_60123: hypothetical protein [K11827]
- NAEGRDRAFT_36935: hypothetical protein [K12396]
- NAEGRDRAFT_78663: adaptor-related protein complex 3 protein beta subunit [K12397]
- NAEGRDRAFT_30934: hypothetical protein [K12398]
- NAEGRDRAFT_60520: hypothetical protein [K12399]
- NAEGRDRAFT_35397: GCN5L1 domain-containing protein [K20185]
- NAEGRDRAFT_61365: hypothetical protein [K16750]
- NAEGRDRAFT_77790: N-acetylglucosamine-1-phosphate transferase [K08239; EC 2.7.8.17]
- NAEGRDRAFT_56913: N-acetylglucosamine-1-phosphodiester alpha-N-acetylglucosaminidase [K01125; EC 3.1.4.45]
- NAEGRDRAFT_78712: clathrin-adaptor gamma chain [K12391]
- NAEGRDRAFT_29136: hypothetical protein [K12394]
- NAEGRDRAFT_320: hypothetical protein [K12400]
- NAEGRDRAFT_65439: hypothetical protein [K12400]
- NAEGRDRAFT_37747: clathrin coat assembly protein [K12402]
- NAEGRDRAFT_60743: hypothetical protein [K12402]
- NAEGRDRAFT_60160: hypothetical protein [K12403]
- NAEGRDRAFT_79617: hypothetical protein [K19023]
- NAEGRDRAFT_78187: hypothetical protein [K19026]
- NAEGRDRAFT_52233: hypothetical protein [K19027]
- NAEGRDRAFT_31765: hypothetical protein [K12389]
- NAEGRDRAFT_58754: vacuolar protein sorting-associated protein [K18468]
- NAEGRDRAFT_32714: hypothetical protein [K18466]
- NAEGRDRAFT_71436: rab family small GTPase [K07897; EC 3.6.5.2]
- NAEGRDRAFT_79507: rab family small GTPase [K07897; EC 3.6.5.2]
- NAEGRDRAFT_82544: rab family small GTPase [K07897; EC 3.6.5.2]
- NAEGRDRAFT_59416: hypothetical protein [K02145; EC 7.1.2.2]
- NAEGRDRAFT_55664: vacuolar ATP synthase subunit B [K02147]
- NAEGRDRAFT_77339: vacuolar ATP synthase subunit C [K02148]
- NAEGRDRAFT_49328: hypothetical protein [K02149]
- NAEGRDRAFT_74068: hypothetical protein [K02149]
- NAEGRDRAFT_75597: hypothetical protein [K02149]
- NAEGRDRAFT_71627: hypothetical protein [K02150]
- NAEGRDRAFT_32528: hypothetical protein [K02151]
- NAEGRDRAFT_79649: hypothetical protein [K02152]
- NAEGRDRAFT_78643: vacuolar ATP synthase subunit H [K02144]
- NAEGRDRAFT_59034: vacuolar proton translocating ATPase [K02154]
- NAEGRDRAFT_75402: hypothetical protein [K02154]
- NAEGRDRAFT_80877: hypothetical protein [K03661]
- NAEGRDRAFT_4925: hypothetical protein [K02155]
- NAEGRDRAFT_82300: vacuolar H+ ATPase subunit C subunit [K02155]
- NAEGRDRAFT_83282: hypothetical protein [K02155]
- NAEGRDRAFT_81090: hypothetical protein [K02146]
- NAEGRDRAFT_77763: hypothetical protein [K24155]
- NAEGRDRAFT_78230: WD-40 repeat-containing protein [K24738]
- NAEGRDRAFT_29713: hypothetical protein [K08515]
- NAEGRDRAFT_32174: hypothetical protein [K08515]
- NAEGRDRAFT_4072: hypothetical protein [K08515]
- NAEGRDRAFT_68250: hypothetical protein [K08515]
- NAEGRDRAFT_69151: hypothetical protein [K08515]
- NAEGRDRAFT_71254: hypothetical protein [K08515]
- NAEGRDRAFT_72497: hypothetical protein [K08515]
- NAEGRDRAFT_78471: synaptobrevin/VAMP protein [K08515]
- NAEGRDRAFT_44680: ARF/SAR family small GTPase [K07955]
- NAEGRDRAFT_75437: ARF/SAR family small GTPase [K07955]
- NAEGRDRAFT_78889: vacuolar sorting protein [K20179]
- NAEGRDRAFT_81916: hypothetical protein [K20179]
- NAEGRDRAFT_64987: hypothetical protein [K20180]
- NAEGRDRAFT_65718: hypothetical protein [K20180]
- NAEGRDRAFT_56631: vacuolar protein sorting protein [K20181]
- NAEGRDRAFT_29012: hypothetical protein [K20182]
- NAEGRDRAFT_79862: hypothetical protein [K20182]
- NAEGRDRAFT_57795: CNH domain-containing protein [K20183]
- NAEGRDRAFT_59276: vacuolar protein sorting 39 [K20183]
- NAEGRDRAFT_74877: hypothetical protein [K20183]
- NAEGRDRAFT_81004: hypothetical protein [K20184]
- NAEGRDRAFT_80599: hypothetical protein [K07203; EC 2.7.11.1]
- NAEGRDRAFT_80526: hypothetical protein [K07204]
- NAEGRDRAFT_31385: hypothetical protein [K08266]
- AM57 (NAEGRDRAFT_75398): hypothetical protein [K11137]
- NAEGRDRAFT_57589: hypothetical protein [K20403]
- NAEGRDRAFT_28934: hypothetical protein [K16185]
- NAEGRDRAFT_60931: hypothetical protein [K16185]
- NAEGRDRAFT_60190: hypothetical protein [K16186]
- NAEGRDRAFT_67701: hypothetical protein [K04370]
- NAEGRDRAFT_45122: hypothetical protein [K27947]
- NAEGRDRAFT_80582: hypothetical protein [K14995]
- NAEGRDRAFT_79526: phosphoinositide polyphosphatase domain protein [K22913; EC 3.1.3.-]
- NAEGRDRAFT_78054: FYVE finger-containing phosphoinositide kinase [K00921; EC 2.7.1.150]
- NAEGRDRAFT_81497: hypothetical protein [K12385]
- NAEGRDRAFT_77909: vacuolar associated sorting protein [K19525]
- NAEGRDRAFT_80298: hypothetical protein [K19525]
- NAEGRDRAFT_34027: hypothetical protein [K15014]
- NAEGRDRAFT_70623: hypothetical protein [K15014]
- NAEGRDRAFT_80500: hypothetical protein [K15014]
- NAEGRDRAFT_83250: equilibrative nucleoside transporter [K15014]
- NAEGRDRAFT_71950: hypothetical protein [K14209]
- NAEGRDRAFT_78048: amino acid transport protein [K14209]
- NAEGRDRAFT_32981: hypothetical protein [K12386]
- NAEGRDRAFT_29772: hypothetical protein [K01363; EC 3.4.22.1]
- NAEGRDRAFT_30183: hypothetical protein [K01363; EC 3.4.22.1]
- NAEGRDRAFT_30261: hypothetical protein [K01363; EC 3.4.22.1]
- NAEGRDRAFT_3032: hypothetical protein [K01363; EC 3.4.22.1]
- NAEGRDRAFT_32592: hypothetical protein [K01363; EC 3.4.22.1]
- NAEGRDRAFT_33120: hypothetical protein [K01363; EC 3.4.22.1]
- NAEGRDRAFT_33141: hypothetical protein [K01363; EC 3.4.22.1]
- NAEGRDRAFT_3397: hypothetical protein [K01363; EC 3.4.22.1]
- NAEGRDRAFT_34133: hypothetical protein [K01363; EC 3.4.22.1]
- NAEGRDRAFT_51797: hypothetical protein [K01363; EC 3.4.22.1]
- NAEGRDRAFT_66115: hypothetical protein [K01363; EC 3.4.22.1]
- NAEGRDRAFT_71406: hypothetical protein [K01363; EC 3.4.22.1]
- NAEGRDRAFT_72036: hypothetical protein [K01363; EC 3.4.22.1]
- NAEGRDRAFT_72389: hypothetical protein [K01363; EC 3.4.22.1]
- NAEGRDRAFT_73314: hypothetical protein [K01363; EC 3.4.22.1]
- NAEGRDRAFT_75331: hypothetical protein [K01363; EC 3.4.22.1]
- NAEGRDRAFT_75481: hypothetical protein [K01363; EC 3.4.22.1]
- NAEGRDRAFT_76604: hypothetical protein [K01363; EC 3.4.22.1]
- NAEGRDRAFT_77096: hypothetical protein [K01363; EC 3.4.22.1]
- NAEGRDRAFT_77381: cathepsin B [K01363; EC 3.4.22.1]
- NAEGRDRAFT_81104: hypothetical protein [K01363; EC 3.4.22.1]
- NAEGRDRAFT_81872: cathepsin B-like cysteine proteinase [K01363; EC 3.4.22.1]
- NAEGRDRAFT_37577: cathepsin C [K01275; EC 3.4.14.1]
- NAEGRDRAFT_75630: hypothetical protein [K01275; EC 3.4.14.1]
- NAEGRDRAFT_79989: hypothetical protein [K01275; EC 3.4.14.1]
- NAEGRDRAFT_80477: cathepsin C [K01275; EC 3.4.14.1]
- NAEGRDRAFT_81796: hypothetical protein [K01275; EC 3.4.14.1]
- NAEGRDRAFT_32195: hypothetical protein [K01379; EC 3.4.23.5]
- NAEGRDRAFT_81926: hypothetical protein [K01379; EC 3.4.23.5]
- NAEGRDRAFT_82503: hypothetical protein [K01379; EC 3.4.23.5]
- NAEGRDRAFT_30199: hypothetical protein [K01373; EC 3.4.22.41]
- NAEGRDRAFT_69856: hypothetical protein [K01373; EC 3.4.22.41]
- NAEGRDRAFT_71941: hypothetical protein [K01373; EC 3.4.22.41]
- NAEGRDRAFT_82965: cysteine protease [K01373; EC 3.4.22.41]
- NAEGRDRAFT_3364: hypothetical protein [K08568; EC 3.4.18.1]
- NAEGRDRAFT_62623: hypothetical protein [K08568; EC 3.4.18.1]
- NAEGRDRAFT_78125: cathepsin Z [K08568; EC 3.4.18.1]
- NAEGRDRAFT_82224: hypothetical protein [K08568; EC 3.4.18.1]
- NAEGRDRAFT_1734: hypothetical protein [K01369; EC 3.4.22.34]
- NAEGRDRAFT_57131: tripeptidyl peptidase [K01279; EC 3.4.14.9]
- AM24 (NAEGRDRAFT_58872): hypothetical protein [K01279; EC 3.4.14.9]
- NAEGRDRAFT_72167: hypothetical protein [K01279; EC 3.4.14.9]
- NAEGRDRAFT_78259: tripeptidyl-peptidase 1 [K01279; EC 3.4.14.9]
- NAEGRDRAFT_39431: glycoside hydrolase [K12316; EC 3.2.1.20]
- NAEGRDRAFT_70309: hypothetical protein [K12316; EC 3.2.1.20]
- NAEGRDRAFT_73722: hypothetical protein [K01201; EC 3.2.1.45]
- NAEGRDRAFT_77531: O-Glycosyl hydrolase family 30 [K01201; EC 3.2.1.45]
- NAEGRDRAFT_64295: hypothetical protein [K12373; EC 3.2.1.52]
- NAEGRDRAFT_70491: hypothetical protein [K12373; EC 3.2.1.52]
- NAEGRDRAFT_78191: hexosaminidase B [K12373; EC 3.2.1.52]
- NAEGRDRAFT_64838: hypothetical protein [K01192; EC 3.2.1.25]
- NAEGRDRAFT_71143: hypothetical protein [K01192; EC 3.2.1.25]
- NAEGRDRAFT_49772: hypothetical protein [K12311; EC 3.2.1.24]
- NAEGRDRAFT_58934: hypothetical protein [K12311; EC 3.2.1.24]
- NAEGRDRAFT_67907: hypothetical protein [K01052; EC 3.1.1.13]
- NAEGRDRAFT_63473: hypothetical protein [K06129; EC 3.1.1.5]
- NAEGRDRAFT_63547: hypothetical protein [K14410; EC 3.1.3.2]
- NAEGRDRAFT_33743: hypothetical protein [K14379; EC 3.1.3.2]
- NAEGRDRAFT_34284: hypothetical protein [K14379; EC 3.1.3.2]
- NAEGRDRAFT_58066: hypothetical protein [K14379; EC 3.1.3.2]
- NAEGRDRAFT_69834: hypothetical protein [K14379; EC 3.1.3.2]
- NAEGRDRAFT_73787: hypothetical protein [K14379; EC 3.1.3.2]
- NAEGRDRAFT_81291: tartrate resistant acid phosphatase [K14379; EC 3.1.3.2]
- NAEGRDRAFT_58659: metallophosphoesterase domain-containing protein [K12350; EC 3.1.4.12]
- NAEGRDRAFT_69171: hypothetical protein [K12348; EC 3.5.1.23]
- NAEGRDRAFT_81712: hypothetical protein [K12382]
- AM17 (NAEGRDRAFT_82816): hypothetical protein [K12382]
- NAEGRDRAFT_73120: hypothetical protein [K01074; EC 3.1.2.22]
- NAEGRDRAFT_75947: hypothetical protein [K01074; EC 3.1.2.22]
- NAEGRDRAFT_78993: palmitoyl-protein thioesterase [K01074; EC 3.1.2.22]
